Purine nucleoside salvage in Turnix velox

Class: Purine metabolism. Proteins placed by automatic annotation (unreviewed entries).

Member: purine-nucleoside phosphorylase (EC 2.4.2.1). Genes: Pnp_1 (TURVEL_R14107, A0A7L3M4B0)
  guanosine + phosphate = alpha-D-ribose 1-phosphate + guanine [RHEA:13233]
  inosine + phosphate = alpha-D-ribose 1-phosphate + hypoxanthine [RHEA:27646]
  2'-deoxyinosine + phosphate = 2-deoxy-alpha-D-ribose 1-phosphate + hypoxanthine [RHEA:27750]
  2'-deoxyguanosine + phosphate = 2-deoxy-alpha-D-ribose 1-phosphate + guanine [RHEA:27738]
Member: purine-nucleoside phosphorylase (EC 2.4.2.1). Genes: Pnp_0 (TURVEL_R11590, A0A7L3L185)
  inosine + phosphate = alpha-D-ribose 1-phosphate + hypoxanthine [RHEA:27646]
  guanosine + phosphate = alpha-D-ribose 1-phosphate + guanine [RHEA:13233]
  2'-deoxyguanosine + phosphate = 2-deoxy-alpha-D-ribose 1-phosphate + guanine [RHEA:27738]
  2'-deoxyinosine + phosphate = 2-deoxy-alpha-D-ribose 1-phosphate + hypoxanthine [RHEA:27750]
